Organism: Oryza brachyantha
Source: MapMan bin assignment (PLAZA 5.0)

Substrate adaptor of SCF ubiquitin ligase (7):
- LOC102720466 (transport inhibitor response 1-like protein Os11g0515500)
- OB06G17070
- LOC102715643 (transport inhibitor response 1-like protein)
- LOC102719109 (transport inhibitor response 1-like protein Os05g0150500)
- LOC102714725 (transport inhibitor response 1-like protein Os04g0395600)
- OB03G16510
- OB11G20260

Transcriptional repressor (32):
- OB06G14100
- OB07G14010
- LOC102708847 (auxin-responsive protein IAA6-like)
- LOC102714916 (auxin-responsive protein IAA33)
- LOC102706447 (auxin-responsive protein IAA9-like)
- LOC102714917 (auxin-responsive protein IAA16-like)
- LOC102712898 (auxin-responsive protein IAA14-like)
- OB12G17250
- LOC102705625 (auxin-responsive protein IAA17)
- LOC102709277 (auxin-responsive protein IAA15)
- LOC102711348 (auxin-responsive protein IAA18-like)
- LOC102704005 (auxin-responsive protein IAA27-like)
- OB06G21650
- LOC102713944 (auxin-responsive protein IAA1)
- OB08G10790
- OB03G34660
- LOC102713175 (auxin-responsive protein IAA13)
- OB01G21800
- LOC102703724 (putative auxin-responsive protein IAA29)
- OB05G12590
- LOC102704751 (auxin-responsive protein IAA5)
- LOC102705162 (auxin-responsive protein IAA19-like)
- OB01G15690
- OB02G27470
- LOC102717122 (auxin response factor 4)
- OB02G44040
- LOC102702503 (auxin-responsive protein IAA3)
- LOC102720073 (auxin-responsive protein IAA26)
- LOC102716180 (auxin-responsive protein IAA30-like)
- OB06G27710
- LOC102701234 (auxin-responsive protein IAA7)
- LOC102711239 (auxin-responsive protein IAA12-like)

Transcriptional co-repressor (3):
- LOC102712512 (protein TPR3)
- LOC102719903 (protein TPR1)
- LOC102722319 (protein TOPLESS-RELATED PROTEIN 2)

Mediator (4):
- OB02G13010
- LOC102709287 (auxin response factor 19)
- LOC102719607 (auxin response factor 21)
- LOC102706854 (auxin response factor 16)

MapMan bin: Phytohormone action > auxin > perception and signal transduction
Identifier: 11.2.2
Parent bin: Phytohormone action > auxin
Child terms with annotated genes: Phytohormone action > auxin > perception and signal transduction > substrate adaptor of SCF ubiquitin ligase (TIR1/AFB) (7); Phytohormone action > auxin > perception and signal transduction > transcriptional repressor (IAA/AUX) (32); Phytohormone action > auxin > perception and signal transduction > transcriptional co-repressor (TPL/TPR) (3); Phytohormone action > auxin > perception and signal transduction > signal mediator (ARF7/ARF19) (4)
